# Valine, leucine and isoleucine biosynthesis - Mycolicibacterium farcinogenes
KEGG pathway mfg00290
Organism: Mycolicibacterium farcinogenes (Prokaryotes > Bacteria > Actinomycetota > Mycolicibacterium)
Derived from the reference map by orthology, which does not show that the pathway is active here.
Class: Metabolism > Amino acid metabolism

Valine/isoleucine biosynthesis, pyruvate => valine / 2-oxobutanoate => isoleucine (module M00019, complete in this genome)
Step 1: Pyruvate => (S)-2-Acetolactate. (S)-2-Acetolactate + CO2 <=> 2 Pyruvate (R00226, EC 2.2.1.6). Catalysed by acetolactate synthase I/II/III large subunit: K6L26_13005, K6L26_20935, K6L26_25210; acetolactate synthase I/III small subunit: ilvN (K6L26_20930).
Step 2: (S)-2-Acetolactate <=> 3-Hydroxy-3-methyl-2-oxobutanoic acid (R05071, EC 1.1.1.86). Catalysed by ketol-acid reductoisomerase: ilvC (K6L26_20925).
Step 3: 3-Hydroxy-3-methyl-2-oxobutanoic acid <=> (R)-2,3-Dihydroxy-3-methylbutanoate. (R)-2,3-Dihydroxy-3-methylbutanoate + NADP+ <=> 3-Hydroxy-3-methyl-2-oxobutanoic acid + NADPH + H+ (R04440, EC 1.1.1.86). Catalysed by ketol-acid reductoisomerase: ilvC.
* Alternative to steps 2-3: (S)-2-Acetolactate => (R)-2,3-Dihydroxy-3-methylbutanoate. (R)-2,3-Dihydroxy-3-methylbutanoate + NADP+ <=> (S)-2-Acetolactate + NADPH + H+ (R04439, EC 1.1.1.86). Catalysed by ketol-acid reductoisomerase: ilvC.
Step 4: (R)-2,3-Dihydroxy-3-methylbutanoate => 3-Methyl-2-oxobutanoic acid. (R)-2,3-Dihydroxy-3-methylbutanoate <=> 3-Methyl-2-oxobutanoic acid + H2O (R04441, EC 4.2.1.9). Catalysed by dihydroxy-acid dehydratase: ilvD (K6L26_00235).
Step 5: 3-Methyl-2-oxobutanoic acid => L-Valine. L-Valine + 2-Oxoglutarate <=> 3-Methyl-2-oxobutanoic acid + L-Glutamate (R01214, EC 2.6.1.42). Catalysed by branched-chain amino acid aminotransferase: K6L26_13390.
Step 6: New starting compound: 2-Oxobutanoate => (S)-2-Aceto-2-hydroxybutanoate. Pyruvate + 2-Oxobutanoate <=> (S)-2-Aceto-2-hydroxybutanoate + CO2 (R08648, EC 2.2.1.6). Catalysed by acetolactate synthase I/II/III large subunit: K6L26_13005, K6L26_20935, K6L26_25210; acetolactate synthase I/III small subunit: ilvN.
Step 7: (S)-2-Aceto-2-hydroxybutanoate <=> (R)-3-Hydroxy-3-methyl-2-oxopentanoate (R05069, EC 1.1.1.86). Catalysed by ketol-acid reductoisomerase: ilvC.
Step 8: (R)-3-Hydroxy-3-methyl-2-oxopentanoate <=> (R)-2,3-Dihydroxy-3-methylpentanoate. (R)-2,3-Dihydroxy-3-methylpentanoate + NADP+ <=> (R)-3-Hydroxy-3-methyl-2-oxopentanoate + NADPH + H+ (R05068, EC 1.1.1.86). Catalysed by ketol-acid reductoisomerase: ilvC.
Step 9: (R)-2,3-Dihydroxy-3-methylpentanoate => (S)-3-Methyl-2-oxopentanoic acid. (R)-2,3-Dihydroxy-3-methylpentanoate <=> (S)-3-Methyl-2-oxopentanoic acid + H2O (R05070, EC 4.2.1.9). Catalysed by dihydroxy-acid dehydratase: ilvD.
Step 10: (S)-3-Methyl-2-oxopentanoic acid => L-Isoleucine. L-Isoleucine + 2-Oxoglutarate <=> (S)-3-Methyl-2-oxopentanoic acid + L-Glutamate (R02199, EC 2.6.1.42). Catalysed by branched-chain amino acid aminotransferase: K6L26_13390.

Leucine biosynthesis, 2-oxoisovalerate => 2-oxoisocaproate (module M00432, complete in this genome)
Step 1: 3-Methyl-2-oxobutanoic acid + Acetyl-CoA => alpha-Isopropylmalate. alpha-Isopropylmalate + CoA <=> Acetyl-CoA + 3-Methyl-2-oxobutanoic acid + H2O (R01213, EC 2.3.3.13). Catalysed by 2-isopropylmalate synthase: leuA (K6L26_03805), K6L26_17355.
Step 2: alpha-Isopropylmalate <=> (2R,3S)-3-Isopropylmalate. alpha-Isopropylmalate <=> 2-Isopropylmaleate + H2O (R03968, EC 4.2.1.33). Catalysed by 3-isopropylmalate/(R)-2-methylmalate dehydratase large subunit: leuC (K6L26_20850), K6L26_29355; 3-isopropylmalate/(R)-2-methylmalate dehydratase small subunit: leuD (K6L26_20845), K6L26_29360. Then: (2R,3S)-3-Isopropylmalate <=> 2-Isopropylmaleate + H2O (R04001, EC 4.2.1.33). Catalysed by 3-isopropylmalate/(R)-2-methylmalate dehydratase large subunit: leuC, K6L26_29355; 3-isopropylmalate/(R)-2-methylmalate dehydratase small subunit: leuD, K6L26_29360.
Step 3: (2R,3S)-3-Isopropylmalate => 4-Methyl-2-oxopentanoate. (2R,3S)-3-Isopropylmalate + NAD+ <=> (2S)-2-Isopropyl-3-oxosuccinate + NADH + H+ (R04426, EC 1.1.1.85). Catalysed by 3-isopropylmalate dehydrogenase: K6L26_16945, K6L26_20900. Then: 4-Methyl-2-oxopentanoate + CO2 <=> (2S)-2-Isopropyl-3-oxosuccinate (R01652). Non-enzymatic.

Isoleucine biosynthesis, pyruvate => 2-oxobutanoate (module M00535, partly present)
Step 1: Pyruvate => (R)-2-Methylmalate. Reaction R07399. No gene is listed for this step.
Step 2: (R)-2-Methylmalate => 2-Methylmaleate. (R)-2-Methylmalate <=> 2-Methylmaleate + H2O (R03896, EC 4.2.1.35). Catalysed by 3-isopropylmalate/(R)-2-methylmalate dehydratase large subunit: leuC, K6L26_29355; 3-isopropylmalate/(R)-2-methylmalate dehydratase small subunit: leuD, K6L26_29360.
Step 3: 2-Methylmaleate => D-erythro-3-Methylmalate. 2-Methylmaleate + H2O <=> D-erythro-3-Methylmalate (R03898, EC 4.2.1.35). Catalysed by 3-isopropylmalate/(R)-2-methylmalate dehydratase large subunit: leuC, K6L26_29355; 3-isopropylmalate/(R)-2-methylmalate dehydratase small subunit: leuD, K6L26_29360.
Step 4: D-erythro-3-Methylmalate => 2-Oxobutanoate. 2-Oxobutanoate + CO2 + NADH + H+ <=> D-erythro-3-Methylmalate + NAD+ (R00994, EC 1.1.1.85). Catalysed by 3-isopropylmalate dehydrogenase: K6L26_16945, K6L26_20900.

Further reactions
* L-Threonine => 2-Oxobutanoate. L-Threonine <=> 2-Oxobutanoate + Ammonia (R00996, EC 4.3.1.19). Catalysed by threonine dehydratase: K6L26_15755, ilvA (K6L26_17525).
* 3-Methyl-2-oxobutanoic acid <=> L-Valine. L-Valine + Pyruvate <=> 3-Methyl-2-oxobutanoic acid + L-Alanine (R01215, EC 2.6.1.66). Catalysed by alanine-synthesizing transaminase: K6L26_28445.
* L-Leucine <=> 4-Methyl-2-oxopentanoate. L-Leucine + 2-Oxoglutarate <=> 4-Methyl-2-oxopentanoate + L-Glutamate (R01090, EC 2.6.1.42). Catalysed by branched-chain amino acid aminotransferase: K6L26_13390.

Modules complete in this genome
* Valine/isoleucine biosynthesis, pyruvate => valine / 2-oxobutanoate => isoleucine (M00019)
* Isoleucine biosynthesis, threonine => 2-oxobutanoate => isoleucine (M00570)
* Leucine biosynthesis, 2-oxoisovalerate => 2-oxoisocaproate (M00432)
